A KEGG organism pathway
Organism: Pseudoalteromonas shioyasakiensis (Prokaryotes > Bacteria > other Gammaproteobacteria > Pseudoalteromonas)
The steps and any description are KEGG's general ones. This genome's genes are matched to them by orthology.

Reactions
  O-1-Alk-1-enyl-2-acyl-sn-glycero-3-phosphoethanolamine => 1-(1-Alkenyl)-sn-glycero-3-phosphoethanolamine. O-1-Alk-1-enyl-2-acyl-sn-glycero-3-phosphoethanolamine + H2O <=> 1-(1-Alkenyl)-sn-glycero-3-phosphoethanolamine + Carboxylate (R07379, EC 3.1.1.4). Catalysed by phospholipase A1/A2: KQ246_15260.
  1-Radyl-2-acyl-sn-glycero-3-phosphocholine => 1-Organyl-2-lyso-sn-glycero-3-phosphocholine. 1-Radyl-2-acyl-sn-glycero-3-phosphocholine + H2O <=> 1-Organyl-2-lyso-sn-glycero-3-phosphocholine + Carboxylate (R07387, EC 3.1.1.4). Catalysed by phospholipase A1/A2: KQ246_15260.

This pathway is Ether lipid metabolism - Pseudoalteromonas shioyasakiensis.
KEGG pathway psho00565
Class: Metabolism > Lipid metabolism
